Glutathione metabolism in Gavia stellata

Class: Sulfur metabolism. Proteins placed by automatic annotation (unreviewed entries).

Member: gamma-glutamyltransferase (EC 2.3.2.2); glutathione gamma-glutamate hydrolase (EC 3.4.19.13); leukotriene-C4 hydrolase (EC 3.4.19.14). Genes: N328_12079 (A0A093ERB3)
  an N-terminal (5-L-glutamyl)-[peptide] + an alpha-amino acid = 5-L-glutamyl amino acid + an N-terminal L-alpha-aminoacyl-[peptide] [RHEA:23904]
  an S-substituted glutathione + H2O = an S-substituted L-cysteinylglycine + L-glutamate [RHEA:59468]
  glutathione + H2O = L-cysteinylglycine + L-glutamate [RHEA:28807]
  leukotriene C4 + H2O = leukotriene D4 + L-glutamate [RHEA:31563]
  S-[(2E,6E,10E)-geranylgeranyl]-L-glutathione + H2O = S-[(2E,6E,10E)-geranylgeranyl]-L-cysteinylglycine + L-glutamate [RHEA:65120]
Member: glutathione gamma-glutamate hydrolase (EC 3.4.19.13); gamma-glutamyltransferase (EC 2.3.2.2). Genes: N328_12080 (A0A093GZD7)
  an S-substituted glutathione + H2O = an S-substituted L-cysteinylglycine + L-glutamate [RHEA:59468]
  glutathione + H2O = L-cysteinylglycine + L-glutamate [RHEA:28807]
  an N-terminal (5-L-glutamyl)-[peptide] + an alpha-amino acid = 5-L-glutamyl amino acid + an N-terminal L-alpha-aminoacyl-[peptide] [RHEA:23904]
